Organism: Silene latifolia. Proteins placed by automatic annotation (unreviewed entries).

Member: alanine--glyoxylate transaminase (EC 2.6.1.44); glycine transaminase (EC 2.6.1.4). Genes: G5DW38, G5DW39
  glyoxylate + L-alanine = glycine + pyruvate [RHEA:24248]
  glycine + 2-oxoglutarate = glyoxylate + L-glutamate [RHEA:14089]

Pathway: C4 acid pathway (photosynthesis) in Silene latifolia.
